Alpha-glycerophosphate cycle in Spodoptera exigua

Class: Phospholipid metabolism. Proteins placed by automatic annotation (unreviewed entries).

Member: glycerol-3-phosphate dehydrogenase (NAD(+)) (EC 1.1.1.8). Genes: U3MGC9
  sn-glycerol 3-phosphate + NAD(+) = dihydroxyacetone phosphate + NADH + H(+) [RHEA:11092]
Other members. Genes: HW555_007873 (A0A835GFA6)
